Organism: Intestinimonas butyriciproducens. Proteins placed by automatic annotation (unreviewed entries).

Sub-pathway: UMP from uracil
Step 1 of 1: uracil phosphoribosyltransferase (EC 2.4.2.9). Genes: upp (IB211_01788c, A0A0S2W4F7)
  UMP + diphosphate = 5-phospho-alpha-D-ribose 1-diphosphate + uracil [RHEA:13017]

Sub-pathway: UMP from uridine
Step 1 of 1: uridine/cytidine kinase (EC 2.7.1.48). Genes: udk (IB211_02668c, A0A0S2W6V3)
  cytidine + ATP = CMP + ADP + H(+) [RHEA:24674]
  uridine + ATP = UMP + ADP + H(+) [RHEA:16825]

Pathway: UMP biosynthesis via salvage pathway (pyrimidine metabolism) in Intestinimonas butyriciproducens.
